# Carbon fixation in photosynthetic organisms - Acinetobacter johnsonii
KEGG pathway ajo00710
Organism: Acinetobacter johnsonii (Prokaryotes > Bacteria > other Gammaproteobacteria > Acinetobacter)
The steps and any description are KEGG's general ones. This genome's genes are matched to them by orthology.
Class: Metabolism > Energy metabolism

CAM (Crassulacean acid metabolism), dark (module M00168, complete in this genome):
(1) Phosphoenolpyruvate + CO2 => Oxaloacetate. Orthophosphate + Oxaloacetate <=> H2O + Phosphoenolpyruvate + CO2 (R00345, EC 4.1.1.31). Catalysed by phosphoenolpyruvate carboxylase: RZ95_00225.
(2) Oxaloacetate => (S)-Malate. (S)-Malate + NAD+ <=> Oxaloacetate + NADH + H+ (R00342, EC 1.1.1.37). Catalysed by malate dehydrogenase: RZ95_02300.

Reductive pentose phosphate cycle (Calvin cycle) (module M00165, partly present):
(1) CO2 + D-Ribulose 1,5-bisphosphate => 3-Phospho-D-glycerate. Reaction R00024. No gene is listed for this step.
(2) 3-Phospho-D-glycerate => 3-Phospho-D-glyceroyl phosphate. ATP + 3-Phospho-D-glycerate <=> ADP + 3-Phospho-D-glyceroyl phosphate (R01512, EC 2.7.2.3). Catalysed by phosphoglycerate kinase: RZ95_07865.
(3) 3-Phospho-D-glyceroyl phosphate => D-Glyceraldehyde 3-phosphate. D-Glyceraldehyde 3-phosphate + Orthophosphate + NAD+ <=> 3-Phospho-D-glyceroyl phosphate + NADH + H+ (R01061, EC 1.2.1.12). Catalysed by glyceraldehyde 3-phosphate dehydrogenase (phosphorylating): RZ95_05355, RZ95_10605.
(4) D-Glyceraldehyde 3-phosphate <=> Glycerone phosphate (R01015, EC 5.3.1.1). Catalysed by triosephosphate isomerase (TIM): RZ95_15335.
(5) D-Glyceraldehyde 3-phosphate + Glycerone phosphate => D-Fructose 1,6-bisphosphate. D-Fructose 1,6-bisphosphate <=> Glycerone phosphate + D-Glyceraldehyde 3-phosphate (R01068, EC 4.1.2.13). Catalysed by fructose-bisphosphate aldolase, class II: RZ95_07875.
(6) D-Fructose 1,6-bisphosphate => D-Fructose 6-phosphate. D-Fructose 1,6-bisphosphate + H2O <=> D-Fructose 6-phosphate + Orthophosphate (R00762, EC 3.1.3.11). Catalysed by fructose-1,6-bisphosphatase I: RZ95_10945.
(7) D-Fructose 6-phosphate + D-Glyceraldehyde 3-phosphate <=> D-Erythrose 4-phosphate + D-Xylulose 5-phosphate (R01067, EC 2.2.1.1). Catalysed by transketolase: RZ95_07340.
(8) D-Erythrose 4-phosphate + Glycerone phosphate => Sedoheptulose 1,7-bisphosphate. Sedoheptulose 1,7-bisphosphate <=> Glycerone phosphate + D-Erythrose 4-phosphate (R01829, EC 4.1.2.13). Catalysed by fructose-bisphosphate aldolase, class II: RZ95_07875.
(9) From the product of step 7: D-Erythrose 4-phosphate + D-Fructose 6-phosphate => Sedoheptulose 7-phosphate + D-Glyceraldehyde 3-phosphate. Sedoheptulose 7-phosphate + D-Glyceraldehyde 3-phosphate <=> D-Erythrose 4-phosphate + D-Fructose 6-phosphate (R08575, EC 2.2.1.2). Catalysed by transaldolase: RZ95_07750.
(10) From the product of step 8: Sedoheptulose 1,7-bisphosphate => Sedoheptulose 7-phosphate. Reaction R01845. No gene is listed for this step.
(11) Sedoheptulose 7-phosphate + D-Glyceraldehyde 3-phosphate <=> D-Ribose 5-phosphate + D-Xylulose 5-phosphate (R01641, EC 2.2.1.1). Catalysed by transketolase: RZ95_07340.
(12) D-Ribose 5-phosphate <=> D-Ribulose 5-phosphate (R01056, EC 5.3.1.6). Catalysed by ribose 5-phosphate isomerase A: RZ95_06885.
(13) From the product of step 11: D-Xylulose 5-phosphate => D-Ribulose 5-phosphate. D-Ribulose 5-phosphate <=> D-Xylulose 5-phosphate (R01529, EC 5.1.3.1). Catalysed by ribulose-phosphate 3-epimerase: RZ95_13595.
(14) D-Ribulose 5-phosphate => D-Ribulose 1,5-bisphosphate. Reaction R01523. No gene is listed for this step.

Further reactions:
- (S)-Malate <=> Pyruvate + CO2. (S)-Malate + NADP+ <=> Pyruvate + CO2 + NADPH + H+ (R00216, EC 1.1.1.40). Catalysed by malate dehydrogenase (oxaloacetate-decarboxylating)(NADP+): RZ95_11120.

Modules complete in this genome:
- CAM (Crassulacean acid metabolism), dark (M00168)
